Pathway: Mannose type O-glycan biosynthesis - Moorena producens
KEGG pathway mpro00515
Organism: Moorena producens (Prokaryotes > Bacteria > Cyanobacteriota > Moorena)
Genes are placed on KEGG's reference pathway by orthology. The organism may not use every step.
Class: Metabolism > Glycan biosynthesis and metabolism

## Reactions
- Dolichyl phosphate D-mannose + [Protein]-L-serine => (Man)1 (Ser/Thr)1. Dolichyl phosphate D-mannose + [Protein]-L-serine <=> Dolichyl phosphate + G13027 (R07620, EC 2.4.1.109). Catalysed by dolichyl-phosphate-mannose-protein mannosyltransferase: BJP34_27695.
